Organism: Capsicum annuum
Source: MapMan bin assignment (PLAZA 5.0)

Genes assigned to this bin (8):
CAN.G1249.5, CAN.G1256.4, CAN.G1449.7, CAN.G147.11, CAN.G260.1, CAN.G771.21, CAN.G812.42, CAN.G941.32

MapMan bin: Cytoskeleton organisation > microfilament network > myosin microfilament-based motor protein activities > class XI myosin
Identifier: 20.2.4.1
Parent bin: Cytoskeleton organisation > microfilament network > myosin microfilament-based motor protein activities
